Organism: Acinetobacter rudis CIP 110305. Proteins placed by automatic annotation (unreviewed entries).

Member: D-alanine--D-alanine ligase (EC 6.3.2.4). Genes: ddl (F945_00188, S3P559)
  2 D-alanine + ATP = D-alanyl-D-alanine + ADP + phosphate + H(+) [RHEA:11224]
Member: UDP-N-acetylmuramate dehydrogenase (EC 1.3.1.98). Genes: murB (F945_02414, S3MUF2)
  UDP-N-acetyl-alpha-D-muramate + NADP(+) = UDP-N-acetyl-3-O-(1-carboxyvinyl)-alpha-D-glucosamine + NADPH + H(+) [RHEA:12248]
Member: glutamate racemase (EC 5.1.1.3). Genes: murI (F945_03297, S3MUP3)
  L-glutamate = D-glutamate [RHEA:12813]
Member: UDP-N-acetylmuramoyl-L-alanine--D-glutamate ligase (EC 6.3.2.9). Genes: murD (F945_00269, S3NNF8)
  UDP-N-acetyl-alpha-D-muramoyl-L-alanine + D-glutamate + ATP = UDP-N-acetyl-alpha-D-muramoyl-L-alanyl-D-glutamate + ADP + phosphate + H(+) [RHEA:16429]
Member: UDP-N-acetylglucosamine 1-carboxyvinyltransferase (EC 2.5.1.7). Genes: murA (F945_03008, S3N8W8)
  phosphoenolpyruvate + UDP-N-acetyl-alpha-D-glucosamine = UDP-N-acetyl-3-O-(1-carboxyvinyl)-alpha-D-glucosamine + phosphate [RHEA:18681]
Member: UDP-N-acetylmuramate--L-alanine ligase (EC 6.3.2.8). Genes: murC (F945_00187, S3NSX9)
  UDP-N-acetyl-alpha-D-muramate + L-alanine + ATP = UDP-N-acetyl-alpha-D-muramoyl-L-alanine + ADP + phosphate + H(+) [RHEA:23372]
Member: UDP-N-acetylmuramoyl-L-alanyl-D-glutamate--2,6-diaminopimelate ligase (EC 6.3.2.13). Genes: murE (F945_00361, S3NQC2)
  UDP-N-acetyl-alpha-D-muramoyl-L-alanyl-D-glutamate + meso-2,6-diaminopimelate + ATP = UDP-N-acetyl-alpha-D-muramoyl-L-alanyl-gamma-D-glutamyl-meso-2,6-diaminopimelate + ADP + phosphate + H(+) [RHEA:23676]
Member: peptidoglycan glycosyltransferase (EC 2.4.99.28). Genes: mrdB (F945_02683, S3MSW0), F945_02506 (S3MVB2), mtgA (F945_02731, S3MX03), F945_00376 (S3NQE4), ftsW (F945_00270, S3PSA6)
  [GlcNAc-(1->4)-Mur2Ac(oyl-L-Ala-gamma-D-Glu-L-Lys-D-Ala-D-Ala)](n)-di-trans,octa-cis-undecaprenyl diphosphate + beta-D-GlcNAc-(1->4)-Mur2Ac(oyl-L-Ala-gamma-D-Glu-L-Lys-D-Ala-D-Ala)-di-trans,octa-cis-undecaprenyl diphosphate = [GlcNAc-(1->4)-Mur2Ac(oyl-L-Ala-gamma-D-Glu-L-Lys-D-Ala-D-Ala)](n+1)-di-trans,octa-cis-undecaprenyl diphosphate + di-trans,octa-cis-undecaprenyl diphosphate + H(+) [RHEA:23708]
Member: UDP-N-acetylmuramoyl-tripeptide--D-alanyl-D-alanine ligase (EC 6.3.2.10). Genes: murF (F945_00362, S3P2H8)
  D-alanyl-D-alanine + UDP-N-acetyl-alpha-D-muramoyl-L-alanyl-gamma-D-glutamyl-meso-2,6-diaminopimelate + ATP = UDP-N-acetyl-alpha-D-muramoyl-L-alanyl-gamma-D-glutamyl-meso-2,6-diaminopimeloyl-D-alanyl-D-alanine + ADP + phosphate + H(+) [RHEA:28374]
Member: phospho-N-acetylmuramoyl-pentapeptide-transferase (EC 2.7.8.13). Genes: mraY (F945_00363, S3NKJ0)
  UDP-N-acetyl-alpha-D-muramoyl-L-alanyl-gamma-D-glutamyl-meso-2,6-diaminopimeloyl-D-alanyl-D-alanine + di-trans,octa-cis-undecaprenyl phosphate = di-trans,octa-cis-undecaprenyl diphospho-N-acetyl-alpha-D-muramoyl-L-alanyl-D-glutamyl-meso-2,6-diaminopimeloyl-D-alanyl-D-alanine + UMP [RHEA:28386]
Member: undecaprenyldiphospho-muramoylpentapeptide beta-N-acetylglucosaminyltransferase (EC 2.4.1.227). Genes: murG (F945_00186, S3NPL1)
  di-trans,octa-cis-undecaprenyl diphospho-N-acetyl-alpha-D-muramoyl-L-alanyl-D-glutamyl-meso-2,6-diaminopimeloyl-D-alanyl-D-alanine + UDP-N-acetyl-alpha-D-glucosamine = di-trans,octa-cis-undecaprenyl diphospho-[N-acetyl-alpha-D-glucosaminyl-(1->4)]-N-acetyl-alpha-D-muramoyl-L-alanyl-D-glutamyl-meso-2,6-diaminopimeloyl-D-alanyl-D-alanine + UDP + H(+) [RHEA:31227]
Other members. Genes: F945_01444 (S3N4F0), murJ (F945_03665, S3N508), F945_01009 (S3NFR6), mrdA (F945_00848, S3NJU6), ftsI (F945_00360, S3NLN8), F945_00139 (S3P5W1), F945_01151 (S3PAR2)

Pathway: peptidoglycan biosynthesis (cell wall biogenesis) in Acinetobacter rudis CIP 110305.
